Organism: Panicum hallii
Source: MapMan bin assignment (PLAZA 5.0)

Genes assigned to this bin (1):
- Pahal.2G375000

MapMan bin: Protein modification > glycosylation > N-linked glycosylation > dolichol-phosphate-linked oligosaccharide precursor assembly > flippase (RFT1)
Identifier: 18.1.1.4.12
Parent bin: Protein modification > glycosylation > N-linked glycosylation > dolichol-phosphate-linked oligosaccharide precursor assembly
